1,6-anhydro-N-acetylmuramate degradation in Spirosoma pollinicola

Class: Amino-sugar metabolism. Proteins placed by automatic annotation (unreviewed entries).

Member: anhydro-N-acetylmuramic acid kinase (EC 2.7.1.170). Genes: anmK (CWM47_15425, A0A2K8YZU9)
  1,6-anhydro-N-acetyl-beta-muramate + ATP + H2O = N-acetyl-D-muramate 6-phosphate + ADP + H(+) [RHEA:24952]
